Type IX secretion/gliding motility system in Salinispira pacifica L21-RPul-D2

Genome GCF_000507245.1 (Spirochaetota); 1 of 17 orthologous groups present.

- CTD-B, Type IX system secreted protein, contains C-terminal sorting domain type B (COG6085): L21SP2_RS03595 (WP_024267125.1, 1060 aa)
Not found in this genome: PorK (COG6063), PorL (COG6064), PorM (COG6065), PorN (COG6066), PorP (COG6067), PorQ (COG6068), PorT (COG6069), PorU (COG6070), PorV (COG6071), PorW (COG6072), Plug (COG6074), PorX (COG6076), SprA (COG6073), SprB (COG6075), CTD-A (COG6083), CTD-C (COG6086)
